Organism: Staphylococcus piscifermentans. Proteins placed by automatic annotation (unreviewed entries).

Sub-pathway: chorismate from D-erythrose 4-phosphate and phosphoenolpyruvate
Step 2 of 7: 3-dehydroquinate synthase (EC 4.2.3.4). Genes: aroB (SPI02_00140, A0A239U2K4)
  7-phospho-2-dehydro-3-deoxy-D-arabino-heptonate = 3-dehydroquinate + phosphate [RHEA:21968]
Step 3 of 7: 3-dehydroquinate dehydratase (EC 4.2.1.10). Genes: aroD (SPI02_05790, A0A239UBT7)
  3-dehydroquinate = 3-dehydroshikimate + H2O [RHEA:21096]
Step 4 of 7: shikimate dehydrogenase (NADP(+)) (EC 1.1.1.25). Genes: aroE (SPI02_06250, A0A239U211)
  shikimate + NADP(+) = 3-dehydroshikimate + NADPH + H(+) [RHEA:17737]
Step 5 of 7: shikimate kinase (EC 2.7.1.71). Genes: aroK (SPI02_13220, A0A512QMS6)
  shikimate + ATP = 3-phosphoshikimate + ADP + H(+) [RHEA:13121]
Step 6 of 7: 3-phosphoshikimate 1-carboxyvinyltransferase (EC 2.5.1.19). Genes: aroA (SPI02_00150, A0A239U315)
  3-phosphoshikimate + phosphoenolpyruvate = 5-O-(1-carboxyvinyl)-3-phosphoshikimate + phosphate [RHEA:21256]
Step 7 of 7: chorismate synthase (EC 4.2.3.5). Genes: aroC (SPI02_00130, A0A239U2N1)
  5-O-(1-carboxyvinyl)-3-phosphoshikimate = chorismate + phosphate [RHEA:21020]

Pathway: chorismate biosynthesis (metabolic intermediate biosynthesis) in Staphylococcus piscifermentans.
